Organism: Malus domestica. PlantSEED functional roles with their genes and reactions; genes were assigned by protein similarity to curated Arabidopsis enzymes.

GTP cyclohydrolase I (EC 3.5.4.16) type 1
  genes: MDP0000305450, MDP0000256036
  H2O + GTP => Formate + H+ + 7,8-Dihydroneopterin 3'-triphosphate
Dihydroneopterin triphosphate diphosphatase (EC 3.6.1.n4)
  genes: MDP0000120175, MDP0000235018, MDP0000305441, MDP0000177497
  H2O + 7,8-Dihydroneopterin 3'-triphosphate => PPi + H+ + Dihydroneopterin phosphate
Dihydroneopterin aldolase (EC 4.1.2.25)
  genes: MDP0000171907, MDP0000156935, MDP0000664405, MDP0000261890, MDP0000143717, MDP0000280652
  Dihydroneopterin <=> Glycolaldehyde + 6-hydroxymethyl dihydropterin
2-amino-4-hydroxy-6-hydroxymethyldihydropteridine pyrophosphokinase (EC 2.7.6.3)
  genes: MDP0000140360, MDP0000296780, MDP0000910651
  ATP + 6-hydroxymethyl dihydropterin <=> AMP + H+ + 2-Amino-4-hydroxy-6-hydroxymethyl-7-8-dihydropteridinediphosphate
Dihydropteroate synthase (EC 2.5.1.15)
  genes: MDP0000140360, MDP0000296780, MDP0000910651
  ABEE + 2-Amino-4-hydroxy-6-hydroxymethyl-7-8-dihydropteridinediphosphate => PPi + Dihydropteroate
Dihydrofolate synthase (EC 6.3.2.12)
  genes: MDP0000442358
  ATP + L-Glutamate + Dihydropteroate <=> ADP + Phosphate + H+ + Dihydrofolate
Dihydrofolate reductase (EC 1.5.1.3)
  genes: MDP0000900653
  NADP + Tetrahydrofolate <=> NADPH + H+ + Dihydrofolate
Para-aminobenzoate synthase, amidotransferase component (EC 2.6.1.85)
  genes: MDP0000319415, MDP0000274746, MDP0000310264, MDP0000257968
  L-Glutamine + Chorismate <=> L-Glutamate + ADC
Para-aminobenzoate synthase, aminase component (EC 2.6.1.85)
  genes: MDP0000319415, MDP0000274746, MDP0000310264, MDP0000257968
  L-Glutamine + Chorismate <=> L-Glutamate + ADC
Folylpolyglutamate synthase (EC 6.3.2.17)
  genes: MDP0000276411, MDP0000241549, MDP0000208825
  ATP + L-Glutamate + Tetrahydrofolate <=> ADP + Phosphate + H+ + THF-L-glutamate
Methenyltetrahydrofolate cyclohydrolase (EC 3.5.4.9)
  genes: MDP0000231765, MDP0000269979, MDP0000538186, MDP0000735994, MDP0000683873, MDP0000156354, MDP0000165223, MDP0000131039
  H2O + 5-10-Methenyltetrahydrofolate <=> H+ + 10-Formyltetrahydrofolate
  H2O + CPD-5727 <=> FORMYL-THF-GLU-N
Formate--tetrahydrofolate ligase (EC 6.3.4.3)
  genes: MDP0000604460, MDP0000182376, MDP0000722369, MDP0000622972
  ATP + Formate + Tetrahydrofolate <=> ADP + Phosphate + 10-Formyltetrahydrofolate
  ADP + Phosphate + FORMYL-THF-GLU-N <=> ATP + Formate + THF-GLU-N
10-Formyltetrahydrofolate transport
  genes: MDP0000209887, MDP0000816260, MDP0000320198
  10-Formyltetrahydrofolate [inside] <=> 10-Formyltetrahydrofolate [outside]
Serine hydroxymethyltransferase (EC 2.1.2.1)
  genes: MDP0000234570, MDP0000174076, MDP0000279463, MDP0000332596, MDP0000620250, MDP0000132477, MDP0000332597, MDP0000128653, MDP0000237304, MDP0000281408, MDP0000253829, MDP0000127560, MDP0000316281, MDP0000264824, MDP0000201083, MDP0000055203, MDP0000304138, MDP0000295432
  H2O + Glycine + 5-10-Methylenetetrahydrofolate <=> L-Serine + Tetrahydrofolate
Tetrahydrofolate transport
  genes: MDP0000209887, MDP0000816260, MDP0000320198
  Tetrahydrofolate [inside] <=> Tetrahydrofolate [outside]
5,10-methenyltetrahydrofolate to 5-formyltetrahydrofolate hydrolase
  genes: MDP0000234570, MDP0000174076, MDP0000279463, MDP0000332596, MDP0000620250, MDP0000132477, MDP0000332597, MDP0000128653, MDP0000237304, MDP0000281408, MDP0000253829, MDP0000127560, MDP0000316281, MDP0000264824, MDP0000201083, MDP0000055203, MDP0000304138, MDP0000295432
  H2O + 5-10-Methenyltetrahydrofolate <=> H+ + 5-Formyltetrahydrofolate
5-Formyltetrahydrofolate transport
  genes: MDP0000209887, MDP0000816260, MDP0000320198
  5-Formyltetrahydrofolate [inside] <=> 5-Formyltetrahydrofolate [outside]
UDP-glucose:p-aminobenzoate glucosyltransferase
  genes: MDP0000684216, MDP0000229469, MDP0000487552, MDP0000234881, MDP0000287729, MDP0000177944, MDP0000187155, MDP0000891353, MDP0000239301, MDP0000442191, MDP0000515581, MDP0000150382, MDP0000203897, MDP0000793247
  UDP-glucose + ABEE <=> UDP + p-PAPA-Glc
5-Methylenetetrahydrofolate transport
  genes: MDP0000209887, MDP0000816260, MDP0000320198
  5-10-Methylenetetrahydrofolate [inside] <=> 5-10-Methylenetetrahydrofolate [outside]
5-Methyltetrahydrofolate transport
  genes: MDP0000209887, MDP0000816260, MDP0000320198
  5-Methyltetrahydrofolate [inside] <=> 5-Methyltetrahydrofolate [outside]
5-Methylenyltetrahydrofolate transport
  genes: MDP0000209887, MDP0000816260, MDP0000320198
  5-10-Methenyltetrahydrofolate [inside] <=> 5-10-Methenyltetrahydrofolate [outside]

PlantSEED subsystem: Folate biosynthesis.
Class: Cofactors
MetaCyc pathways covered: folate polyglutamylation; 6-hydroxymethyl-dihydropterin diphosphate biosynthesis I; 4-aminobenzoate biosynthesis